A KEGG organism pathway
Organism: Oxyura jamaicensis (ruddy duck) (Eukaryotes > Animals > Birds > Anseriformes)
Genes are placed on KEGG's reference pathway by orthology. The organism may not use every step.
Only part of this genome's gene assignments is listed here.

[Interactions and regulation (reference wiring, genes placed by orthology)]
* ATR phosphorylates FANCI.
* WDR48 inhibits FANCL.
* TELO2 activates ATR.
* The complex of FANCL + FANCC + HES1/HES4 ubiquitinates FANCI.
* The complex of RMI1 + RMI2 + TOP3A/TOP3B binds RPA1/RPA3.
* BRCA2 activates RAD51.

[Genes]
* REV3L (118164529): DNA polymerase zeta [K02350; EC 2.7.7.7]
* TOP3A (118174407): DNA topoisomerase III [K03165; EC 5.6.2.1]
* TOP3B (118174995): DNA topoisomerase III [K03165; EC 5.6.2.1]
* POLH (118164331): DNA polymerase eta [K03509; EC 2.7.7.7]
* POLK (118155917): DNA polymerase kappa [K03511; EC 2.7.7.7]
* RAD51 (118168442): DNA repair protein RAD51 [K04482]
* HES1 (118171614): hairy and enhancer of split 1 [K06054]
* HES4 (118177265): hairy and enhancer of split 1 [K06054]
* ATR (118171453): serine/threonine-protein kinase ATR [K06640; EC 2.7.11.1]
* RPA1 (118176135): replication factor A1 [K07466]
* MLH1 (118161223): DNA mismatch repair protein MLH1 [K08734]
* BRCA2 (118166077): breast cancer 2 susceptibility protein [K08775]
* FANCL (118164208): E3 ubiquitin-protein ligase FANCL [K10606; EC 2.3.2.27]
* RPA3 (118161598): replication factor A3 [K10740]
* ERCC4 (118174364): DNA excision repair protein ERCC-4 [K10848; EC 3.1.-.-]
* FANCC (118156002): fanconi anemia group C protein [K10890]
* FANCI (118172223): fanconi anemia group I protein [K10895]
* RMI1 (118155860): RecQ-mediated genome instability protein 1 [K10990]
* TELO2 (118174469): telomere length regulation protein [K11137]
* WDR48 (118161438): WD repeat-containing protein 48 [K15361]
* RMI2 (118174353): RecQ-mediated genome instability protein 2 [K15365]
* POLN (118166619): DNA polymerase nu [K16618; EC 2.7.7.7]

The pathway described above: Fanconi anemia pathway - Oxyura jamaicensis (ruddy duck)
KEGG pathway oja03460
Class: Genetic Information Processing > Replication and repair

The Fanconi anemia pathway is required for the efficient repair of damaged DNA, especially interstrand cross-links (ICLs). DNA ICL is directly recognized by FANCM and associated proteins, that recruit the FA core complex. The FA core complex monoubiquitinates FANCD2 and FANCI. The monoubiquitinated FANCD2/FANCI becomes an active form and interacts with a series of DNA repair proteins and facilitates downstream repair pathways. Fanconi anemia is caused by mutations in one of at least 13 FA genes and is characterized by congenital growth abnormalities, bone marrow failure and cancer predisposition.
